Dimethylallyl diphosphate biosynthesis in Chitinophaga polysaccharea

Class: Isoprenoid biosynthesis. Proteins placed by automatic annotation (unreviewed entries).

Other members. Genes: FHW36_105119 (A0A561PNK7)
